MapMan bin: Redox homeostasis > thiol-based redox regulation
Species: Vaccinium macrocarpon
Database: MapMan bin assignment (PLAZA 5.0)
Identifier: 10.4
Parent bin: Redox homeostasis
Child terms with annotated genes: Redox homeostasis > thiol-based redox regulation > thioredoxin reductase activities (4); Redox homeostasis > thiol-based redox regulation > peroxiredoxin activities (5); Redox homeostasis > thiol-based redox regulation > thioredoxin activities (27); Redox homeostasis > thiol-based redox regulation > methionine sulfoxide reductase activities (7)

Redox homeostasis > thiol-based redox regulation > thioredoxin reductase activities (4):
- vmacro05790
- vmacro20603
- vmacro07834
- vmacro13683

Redox homeostasis > thiol-based redox regulation > peroxiredoxin activities (5):
vmacro17087, vmacro07464, vmacro20726, vmacro17088, vmacro18879

Redox homeostasis > thiol-based redox regulation > thioredoxin activities (27):
- vmacro01225
- vmacro04313
- vmacro04380
- vmacro05740
- vmacro05741
- vmacro06908
- vmacro07125
- vmacro09160
- vmacro11771
- vmacro12407
- vmacro13759
- vmacro15839
- vmacro16241
- vmacro16242
- vmacro16243
- vmacro16244
- vmacro16317
- vmacro16533
- vmacro16539
- vmacro17224
- vmacro17670
- vmacro17730
- vmacro19615
- vmacro20383
- vmacro21689
- vmacro21855
- vmacro22988

Redox homeostasis > thiol-based redox regulation > methionine sulfoxide reductase activities (7):
- vmacro16692
- vmacro08241
- vmacro11985
- vmacro06844
- vmacro19589
- vmacro09928
- vmacro18419
